glycerol-3-phosphate shuttle

Organism: Zea mays M37W
Source: MaizeGDB_E2P2_M37W E2P2 pathway table (computationally predicted pathway/genome database)

Reactions in order:
1. glycerone phosphate + NADH + H+ => sn-glycerol 3-phosphate + NAD+ (EC 1.1.1.8; 1.1.1.8-RXN)
   enzyme: glycerol-3-phosphate dehydrogenase (NAD(+)), encoded by Zm00032ab143820, Zm00032ab145520, Zm00032ab316560, Zm00032ab368620, Zm00032ab385260
   follows step 2
2. an electron-transfer quinone + sn-glycerol 3-phosphate [in] => an electron-transfer quinol + glycerone phosphate [in] (EC 1.1.5.3; RXN-15745; location: inner membrane (sensu Gram-negative Bacteria))
   enzyme: glycerol-3-phosphate dehydrogenase, encoded by Zm00032ab438300

Genes (6): Zm00032ab143820, Zm00032ab145520, Zm00032ab316560, Zm00032ab368620, Zm00032ab385260, Zm00032ab438300

Identifier: PWY-6118
Synonyms: G3P shuttle; glycerol-3-P shuttle
Pathway class: Other
Linked pathways: glycerone phosphate -> glycolysis I (from glucose 6-phosphate)
Evidence in the reference record: computational, experimental
References: PMID 2719977

Summary (from the reference record of this pathway):
The rates of oxidation and reduction of NAD and NADH must be balanced for the continuation of both catabolism and anabolism. NADH, produced in the cytosol during glycolysis, need to be oxidized to NAD+. The net NADH oxidation process in the cell occurs primarily via mitochondrial respiration. However, NADH cannot traverse the inner mitochondrial membrane [PMID 16661409]. Therefore, cytosolic reducing equivalents must be transferred to the mitochondria through metabolite shuttles that operate between the two compartments. One such shuttle is the glycerol-3-phosphate shuttle (G3P shuttle). This shuttle involves the combined actions of a cytoplasmic glycerol-3-phosphate dehydrogenase (NAD+) (EC 1.1.1.8) and a FAD-dependent mitochondrial glycerol-3-phosphate dehydrogenase (EC 1.1.5.3). The cytosolic enzyme consumes NADH during the conversion of dihydroxyacetone phosphate to sn-glycerol-3-phosphate, which can pass through the permeable mitochondrial outer membrane. sn-glycerol-3-phosphate is then reoxidized to dihydroxyacetone phosphate at the outer surface of the inner mitochondrial membrane by the mitochondrial FAD-dependent enzyme, which donates the electrons to the mitochondrial quinone pool. The dihydroxyacetone phosphate is subsequently channeled back to the cytosol. The shuttle operates in yeast, animals and plants [PMID 16415206].
